A KEGG organism pathway
Organism: Pseudomonas luteola (Prokaryotes > Bacteria > other Gammaproteobacteria > Pseudomonas)
Derived from the reference map by orthology, which does not show that the pathway is active here.

## Reaction sequence 1
Step 1: L-Glutamate => gamma-L-Glutamyl-L-cysteine. ATP + L-Glutamate + L-Cysteine <=> ADP + Orthophosphate + gamma-L-Glutamyl-L-cysteine (R00894, EC 6.3.2.2). Catalysed by glutamate---cysteine ligase: FOB45_23395.
Step 2: gamma-L-Glutamyl-L-cysteine => Glutathione. ATP + gamma-L-Glutamyl-L-cysteine + Glycine <=> ADP + Orthophosphate + Glutathione (R00497, EC 6.3.2.3). Catalysed by glutathione synthase: gshB (FOB45_10015).

## Further reactions
* 5-Oxoproline => L-Glutamate. ATP + 5-Oxoproline + 2 H2O <=> ADP + Orthophosphate + L-Glutamate (R00251, EC 3.5.2.9). Catalysed by 5-oxoprolinase (ATP-hydrolysing) subunit A: FOB45_09315; 5-oxoprolinase (ATP-hydrolysing) subunit C: FOB45_09325.
* NADPH + Glutathione disulfide => NADP+ + Glutathione. 2 Glutathione + NADP+ <=> Glutathione disulfide + NADPH + H+ (R00115, EC 1.8.1.7). Catalysed by glutathione reductase (NADPH): gorA (FOB45_16545).
* Glutathione => Glutathione disulfide. Hydrogen peroxide + 2 Glutathione <=> Glutathione disulfide + 2 H2O (R00274, EC 1.11.1.9). Catalysed by glutathione peroxidase: FOB45_09055, FOB45_12565.
* Glutathione => Cys-Gly + L-Glutamate. Glutathione + H2O <=> Cys-Gly + L-Glutamate (R00494, EC 3.4.19.13). Catalysed by gamma-glutamyltranspeptidase / glutathione hydrolase: FOB45_16395, ggt (FOB45_03130).
* Cys-Gly => Glycine + L-Cysteine. Cys-Gly + H2O <=> L-Cysteine + Glycine (R00899, EC 3.4.11.1, 3.4.11.2, 3.4.13.-). Catalysed by leucyl aminopeptidase: FOB45_10245; aminopeptidase N: pepN (FOB45_17170); dipeptidase D: FOB45_07440.
* Glutathione + L-Amino acid => (5-L-Glutamyl)-L-amino acid + Cys-Gly. Glutathione + L-Amino acid <=> Cys-Gly + (5-L-Glutamyl)-L-amino acid (R01262, EC 2.3.2.2). Catalysed by gamma-glutamyltranspeptidase / glutathione hydrolase: FOB45_16395, ggt.
* RX + Glutathione => R-S-Glutathione. RX + Glutathione <=> Halide + R-S-Glutathione (R03522, EC 2.5.1.18). Catalysed by glutathione S-transferase: FOB45_20265, FOB45_24020, FOB45_06565, FOB45_06945, FOB45_24325, FOB45_24955, FOB45_10440, FOB45_14820.
* R-S-Glutathione => R-S-Cysteinylglycine + L-Glutamate. R-S-Glutathione + H2O <=> R-S-Cysteinylglycine + L-Glutamate (R03916, EC 2.3.2.2). Catalysed by gamma-glutamyltranspeptidase / glutathione hydrolase: FOB45_16395, ggt.
* R-S-Cysteinylglycine => S-Substituted L-cysteine + Glycine. R-S-Cysteinylglycine + H2O <=> S-Substituted L-cysteine + Glycine (R04951, EC 3.4.11.1, 3.4.11.2, 3.4.13.-). Catalysed by leucyl aminopeptidase: FOB45_10245; aminopeptidase N: pepN; dipeptidase D: FOB45_07440.
* NADP+ => NADPH. Isocitrate + NADP+ <=> 2-Oxoglutarate + CO2 + NADPH + H+ (R00267, EC 1.1.1.42). Catalysed by isocitrate dehydrogenase: FOB45_12540.
* NADP+ => NADPH. 6-Phospho-D-gluconate + NADP+ <=> D-Ribulose 5-phosphate + CO2 + NADPH + H+ (R01528, EC 1.1.1.44). Catalysed by 6-phosphogluconate dehydrogenase: gnd (FOB45_08720).
* NADP+ => NADPH. 6-Phospho-D-gluconate + NADP+ <=> 6-Phospho-2-dehydro-D-gluconate + NADPH + H+ (R02034, EC 1.1.1.43). Catalysed by phosphogluconate 2-dehydrogenase: FOB45_19910.
* NADP+ => NADPH. beta-D-Glucose 6-phosphate + NADP+ <=> D-Glucono-1,5-lactone 6-phosphate + NADPH + H+ (R02736, EC 1.1.1.363, 1.1.1.49). Catalysed by glucose-6-phosphate 1-dehydrogenase: zwf (FOB45_14780).
* L-Ornithine => Putrescine. L-Ornithine <=> Putrescine + CO2 (R00670, EC 4.1.1.17). Catalysed by ornithine decarboxylase: FOB45_20860.
* Putrescine => Spermidine. S-Adenosylmethioninamine + Putrescine <=> 5'-Methylthioadenosine + Spermidine (R01920, EC 2.5.1.16). Catalysed by spermidine synthase: speE (FOB45_16950).
* Cadaverine => Aminopropylcadaverine. S-Adenosylmethioninamine + Cadaverine <=> 5'-Methylthioadenosine + Aminopropylcadaverine (R08359, EC 2.5.1.16). Catalysed by spermidine synthase: speE.

Name of this pathway: Glutathione metabolism - Pseudomonas luteola
KEGG pathway plul00480
Class: Metabolism > Metabolism of other amino acids

## Modules complete in this genome
* Glutathione biosynthesis, glutamate => glutathione (M00118)
